Organism: Coffea canephora
Source: MapMan bin assignment (PLAZA 5.0)

Genes assigned to this bin (1):
- Cc03_g04050

MapMan bin: Protein homeostasis > ubiquitin-proteasome system > 26S proteasome > 20S core particle > beta-type components > component beta type-4
Identifier: 19.2.5.1.2.4
Parent bin: Protein homeostasis > ubiquitin-proteasome system > 26S proteasome > 20S core particle > beta-type components
